Organism: Flavobacterium hydrophilum. Proteins placed by automatic annotation (unreviewed entries).

Member: anhydro-N-acetylmuramic acid kinase (EC 2.7.1.170). Genes: anmK (DMB68_20075, A0A2V4BWF3)
  1,6-anhydro-N-acetyl-beta-muramate + ATP + H2O = N-acetyl-D-muramate 6-phosphate + ADP + H(+) [RHEA:24952]

Pathway: peptidoglycan recycling (cell wall biogenesis) in Flavobacterium hydrophilum.
